Predicted complex PARP14-PPY-SIRAL2-TYROBP
Organism: Homo sapiens
Complex Portal accession: CPX-11201

Components:
- TYROBP (TYRO protein tyrosine kinase-binding protein, UniProt O43914)
- PPY (Pancreatic polypeptide prohormone, UniProt P01298)
- PARP14 (Protein mono-ADP-ribosyltransferase PARP14, UniProt Q460N5)
- SIRAL2 (SIR2 antiphage-like protein 2, UniProt Q9NWS6)

hu.MAP: huMAP3_03302.1
Evidence: machine learning method evidence used in automatic assertion (ECO:0008004)